ecModel (Yeast-Species-GEMs, ec_Kluyveromyces_marxianus_GEM): Reactions with no subsystem (part 17 of 17)
Organism: Kluyveromyces marxianus
3332 reactions and 596 genes.

3115. 8-oxo-dGTP diphosphohydrolase, EC 3.6.1.55
   H+ + H2O + 8-oxo-dGTP -> diphosphate + 8-oxo-dGMP  (peroxisome)
   Genes: PCD1 [W0TGD8_KLUMD]

3116. 8-oxo-dGTP diphosphohydrolase (reversible), EC 3.6.1.55
   diphosphate + 8-oxo-dGMP -> H+ + H2O + 8-oxo-dGTP  (peroxisome)
   Genes: PCD1 [W0TGD8_KLUMD]

3117. D-Glyceraldehyde:NAD+ oxidoreductase, EC 1.2.1.3
   D-glyceraldehyde + H2O + NAD -> 2 H+ + NADH + D-Glycerate  (cytoplasm)
   Genes: HFD1 [W0T710_KLUMD]

3118. D-Glyceraldehyde:NAD+ oxidoreductase (reversible), EC 1.2.1.3
   2 H+ + NADH + D-Glycerate -> D-glyceraldehyde + H2O + NAD  (cytoplasm)
   Genes: HFD1 [W0T710_KLUMD]

3119. 2-Propyn-1-al:NAD+ oxidoreductase, EC 1.2.1.3
   H2O + NAD + 2-Propynal -> 2 H+ + NADH + Propynoate  (cytoplasm)
   Genes: HFD1 [W0T710_KLUMD]

3120. 2-Propyn-1-al:NAD+ oxidoreductase (reversible), EC 1.2.1.3
   2 H+ + NADH + Propynoate -> H2O + NAD + 2-Propynal  (cytoplasm)
   Genes: HFD1 [W0T710_KLUMD]

3121. D-Glucuronolactone:NAD+ oxidoreductase, EC 1.2.1.3
   2 H2O + NAD + D-Glucuronolactone -> 3 H+ + NADH + D-Glucarate  (cytoplasm)
   Genes: HFD1 [W0T710_KLUMD]

3122. D-Glucuronolactone:NAD+ oxidoreductase (reversible), EC 1.2.1.3
   3 H+ + NADH + D-Glucarate -> 2 H2O + NAD + D-Glucuronolactone  (cytoplasm)
   Genes: HFD1 [W0T710_KLUMD]

3123. 4-Trimethylammoniobutanal:NAD+ 1-oxidoreductase; 4-Trimethylammoniobutanal:NAD+ oxidoreductase, EC 1.2.1.3
   H2O + NAD + 4-Trimethylammoniobutanal -> H+ + NADH + 4-Trimethylammoniobutanoate  (cytoplasm)
   Genes: HFD1 [W0T710_KLUMD]

3124. 4-Trimethylammoniobutanal:NAD+ 1-oxidoreductase; 4-Trimethylammoniobutanal:NAD+ oxidoreductase (reversible), EC 1.2.1.3
   H+ + NADH + 4-Trimethylammoniobutanoate -> H2O + NAD + 4-Trimethylammoniobutanal  (cytoplasm)
   Genes: HFD1 [W0T710_KLUMD]

3125. (S)-Methylmalonate semialdehyde:NAD+ oxidoreductase, EC 1.2.1.3
   H2O + NAD + (S)-Methylmalonate semialdehyde -> 2 H+ + NADH + Methylmalonate  (cytoplasm)
   Genes: HFD1 [W0T710_KLUMD]

3126. (S)-Methylmalonate semialdehyde:NAD+ oxidoreductase (reversible), EC 1.2.1.3
   2 H+ + NADH + Methylmalonate -> H2O + NAD + (S)-Methylmalonate semialdehyde  (cytoplasm)
   Genes: HFD1 [W0T710_KLUMD]

3127. Imidazole acetaldehyde:NAD+ oxidoreductase, EC 1.2.1.3
   H2O + NAD + Imidazole-4-acetaldehyde -> H+ + NADH + Imidazole-4-acetate  (cytoplasm)
   Genes: HFD1 [W0T710_KLUMD]

3128. Imidazole acetaldehyde:NAD+ oxidoreductase (reversible), EC 1.2.1.3
   H+ + NADH + Imidazole-4-acetate -> H2O + NAD + Imidazole-4-acetaldehyde  (cytoplasm)
   Genes: HFD1 [W0T710_KLUMD]

3129. 3alpha,7alpha-Dihydroxy-5beta-cholestan-26-al:NAD+ oxidoreductase, EC 1.2.1.3
   H2O + NAD + 3alpha,7alpha-Dihydroxy-5beta-cholestan-26-al -> 2 H+ + NADH + 3alpha,7alpha-Dihydroxy-5beta-cholestanate  (cytoplasm)
   Genes: HFD1 [W0T710_KLUMD]

3130. 3alpha,7alpha-Dihydroxy-5beta-cholestan-26-al:NAD+ oxidoreductase (reversible), EC 1.2.1.3
   2 H+ + NADH + 3alpha,7alpha-Dihydroxy-5beta-cholestanate -> H2O + NAD + 3alpha,7alpha-Dihydroxy-5beta-cholestan-26-al  (cytoplasm)
   Genes: HFD1 [W0T710_KLUMD]

3131. 5-Hydroxyindoleacetaldehyde:NAD+ oxidoreductase, EC 1.2.1.3
   H2O + NAD + 5-Hydroxyindoleacetaldehyde -> H+ + NADH + 5-Hydroxyindoleacetate  (cytoplasm)
   Genes: HFD1 [W0T710_KLUMD]

3132. 5-Hydroxyindoleacetaldehyde:NAD+ oxidoreductase (reversible), EC 1.2.1.3
   H+ + NADH + 5-Hydroxyindoleacetate -> H2O + NAD + 5-Hydroxyindoleacetaldehyde  (cytoplasm)
   Genes: HFD1 [W0T710_KLUMD]

3133. N4-Acetylaminobutanal:NAD+ oxidoreductase, EC 1.2.1.3
   H2O + NAD + N4-Acetylaminobutanal -> 2 H+ + NADH + 4-Acetamidobutanoate  (cytoplasm)
   Genes: HFD1 [W0T710_KLUMD]

3134. N4-Acetylaminobutanal:NAD+ oxidoreductase (reversible), EC 1.2.1.3
   2 H+ + NADH + 4-Acetamidobutanoate -> H2O + NAD + N4-Acetylaminobutanal  (cytoplasm)
   Genes: HFD1 [W0T710_KLUMD]

3135. Fatty aldehyde dehydrogenase HFD1 (EC 1.2.1.3)
   H2O + trans-3-Chloroallyl aldehyde -> 2 H+ + trans-3-Chloroacrylic acid  (cytoplasm)
   Genes: HFD1 [W0T710_KLUMD]

3136. Fatty aldehyde dehydrogenase HFD1 (EC 1.2.1.3) (reversible)
   2 H+ + trans-3-Chloroacrylic acid -> H2O + trans-3-Chloroallyl aldehyde  (cytoplasm)
   Genes: HFD1 [W0T710_KLUMD]

3137. Fatty aldehyde dehydrogenase HFD1 (EC 1.2.1.3)
   H2O + cis-3-Chloroallyl aldehyde -> 2 H+ + cis-3-Chloroacrylic acid  (cytoplasm)
   Genes: HFD1 [W0T710_KLUMD]

3138. Fatty aldehyde dehydrogenase HFD1 (EC 1.2.1.3) (reversible)
   2 H+ + cis-3-Chloroacrylic acid -> H2O + cis-3-Chloroallyl aldehyde  (cytoplasm)
   Genes: HFD1 [W0T710_KLUMD]

3139. Chloroacetaldehyde:NAD+ oxidoreductase, EC 1.2.1.3
   H2O + NAD + Chloroacetaldehyde -> H+ + NADH + Chloroacetic acid  (cytoplasm)
   Genes: HFD1 [W0T710_KLUMD]

3140. Chloroacetaldehyde:NAD+ oxidoreductase (reversible), EC 1.2.1.3
   H+ + NADH + Chloroacetic acid -> H2O + NAD + Chloroacetaldehyde  (cytoplasm)
   Genes: HFD1 [W0T710_KLUMD]

3141. Aldehyde:NAD+ oxidoreductase, EC 1.2.1.3
   H2O + NAD + Perillyl aldehyde -> H+ + NADH + Perillic acid  (cytoplasm)
   Genes: HFD1 [W0T710_KLUMD]

3142. Aldehyde:NAD+ oxidoreductase (reversible), EC 1.2.1.3
   H+ + NADH + Perillic acid -> H2O + NAD + Perillyl aldehyde  (cytoplasm)
   Genes: HFD1 [W0T710_KLUMD]

3143. Magnesium transporter MRS2, mitochondrial (RNA-splicing protein MRS2)
   Mg(2+) [cytoplasm] -> Mg(2+) [mitochondrion]
   Genes: MRS2 [W0TAV0_KLUMD]

3144. Magnesium transporter MRS2, mitochondrial (RNA-splicing protein MRS2) (reversible)
   Mg(2+) [mitochondrion] -> Mg(2+) [cytoplasm]
   Genes: MRS2 [W0TAV0_KLUMD]

3145. Mg(2+) transport (reversible)
   H+ [cytoplasm] + Mg(2+) [cytoplasm] -> H+ [extracellular] + Mg(2+) [extracellular]
   Genes: HIP1 [YGR191W] or ALR1 [W0TIP9_KLUMD]

3146. Mg(2+) transport
   H+ [extracellular] + Mg(2+) [extracellular] -> H+ [cytoplasm] + Mg(2+) [cytoplasm]
   Genes: HIP1 [YGR191W] or ALR1 [W0TIP9_KLUMD]

3147. [1,4-(N-Acetyl-beta-D-glucosaminyl)]n glycanohydrolase, EC 3.2.1.14
   chitin + H2O -> N-Acetyl-D-glucosamine  (cytoplasm)
   Genes: CTS2 [W0T6N2_KLUMD] or CTS1 [W0T491_KLUMD]

3148. [1,4-(N-Acetyl-beta-D-glucosaminyl)]n glycanohydrolase (reversible), EC 3.2.1.14
   N-Acetyl-D-glucosamine -> chitin + H2O  (cytoplasm)
   Genes: CTS2 [W0T6N2_KLUMD] or CTS1 [W0T491_KLUMD]

3149. Copper-transporting ATPase (EC 3.6.3.54) (Cu(2+)-ATPase)
   ATP [cytoplasm] + H2O [cytoplasm] + Cu2(+) [cytoplasm] -> ADP [cytoplasm] + H+ [cytoplasm] + phosphate [cytoplasm] + Cu2(+) [Golgi]
   Genes: CCC2 [W0T5F2_KLUMD]

3150. Iron-sulfur clusters transporter ATM1, mitochondrial
   ATP [mitochondrion] + H2O [mitochondrion] + porphyrin [mitochondrion] -> ADP [mitochondrion] + H+ [mitochondrion] + phosphate [mitochondrion] + porphyrin [cytoplasm]
   Genes: ATM1 [W0T4Z5_KLUMD]

3151. Iron-sulfur clusters transporter ATM1, mitochondrial (reversible)
   ADP [mitochondrion] + H+ [mitochondrion] + phosphate [mitochondrion] + porphyrin [cytoplasm] -> ATP [mitochondrion] + H2O [mitochondrion] + porphyrin [mitochondrion]
   Genes: ATM1 [W0T4Z5_KLUMD]

3152. glycerol 2-phosphate(2-) transport
   glycerol 2-phosphate(2-) [extracellular] -> glycerol 2-phosphate(2-) [cytoplasm]

3153. Glycerol-2-phosphate phosphohydrolase, EC 3.1.3.19
   H2O + glycerol 2-phosphate(2-) -> glycerol + phosphate  (cytoplasm)

3154. glycerol 2-phosphate(2-) transport (reversible)
   glycerol 2-phosphate(2-) [cytoplasm] -> glycerol 2-phosphate(2-) [extracellular]

3155. L-Threonine phosphate transport in via proton symport
   H+ [extracellular] + O-phospho-L-threonine [extracellular] -> H+ [cytoplasm] + O-phospho-L-threonine [cytoplasm]

3156. acid phosphatase / phosphotransferase, EC 3.1.3.-
   H2O + O-phospho-L-threonine -> L-threonine + phosphate  (cytoplasm)

3157. L-Threonine phosphate transport in via proton symport (reversible)
   H+ [cytoplasm] + O-phospho-L-threonine [cytoplasm] -> H+ [extracellular] + O-phospho-L-threonine [extracellular]

3158. alkaline phosphatase, EC 3.1.3.-
   H2O + guanosine 2'-monophosphate -> guanosine + phosphate  (cytoplasm)

3159. Guanosine transport via proton symport
   H+ [extracellular] + guanosine 2'-monophosphate [extracellular] -> H+ [cytoplasm] + guanosine 2'-monophosphate [cytoplasm]

3160. Guanosine transport via proton symport (reversible)
   H+ [cytoplasm] + guanosine 2'-monophosphate [cytoplasm] -> H+ [extracellular] + guanosine 2'-monophosphate [extracellular]

3161. Guanosine 3'-phosphate phosphohydrolase, EC 3.1.3.6
   H2O + 3'-GMP -> guanosine + phosphate  (cytoplasm)

3162. Guanosine transport via proton symport(for 3'-GMP)
   H+ [extracellular] + 3'-GMP [extracellular] -> H+ [cytoplasm] + 3'-GMP [cytoplasm]

3163. Guanosine transport via proton symport(for 3'-GMP) (reversible)
   H+ [cytoplasm] + 3'-GMP [cytoplasm] -> H+ [extracellular] + 3'-GMP [extracellular]

3164. 2-Phosphoglycolate transport in/out via proton symport
   H+ [extracellular] + 2-phosphoglycolate [extracellular] -> H+ [cytoplasm] + 2-phosphoglycolate [cytoplasm]

3165. 2-phosphoglycolate phosphohydrolase, EC 3.1.3.18
   H2O + 2-phosphoglycolate -> phosphate + glycolate  (cytoplasm)

3166. 2-Phosphoglycolate transport in/out via proton symport (reversible)
   H+ [cytoplasm] + 2-phosphoglycolate [cytoplasm] -> H+ [extracellular] + 2-phosphoglycolate [extracellular]

3167. alkaline phosphatase, EC 3.1.3.-
   H2O + cysteamine S-phosphate -> phosphate + cysteamine  (cytoplasm)

3168. Cysteamine:oxygen oxidoreductase, EC 1.13.11.19
   oxygen + cysteamine -> H+ + hypotaurine  (cytoplasm)

3169. hypotaurine:NAD+ oxidoreductase, EC 1.8.1.3
   H2O + NAD + hypotaurine -> H+ + NADH + taurine  (cytoplasm)

3170. Cysteamine transport via proton antiport (reversible)
   H+ [cytoplasm] + cysteamine [cytoplasm] -> H+ [extracellular] + cysteamine [extracellular]

3171. Cysteamine transport via proton antiport
   H+ [extracellular] + cysteamine [extracellular] -> H+ [cytoplasm] + cysteamine [cytoplasm]

3172. cysteamine S-phosphate transport via proton symport
   cysteamine S-phosphate [extracellular] -> cysteamine S-phosphate [cytoplasm]

3173. cysteamine S-phosphate transport via proton symport (reversible)
   cysteamine S-phosphate [cytoplasm] -> cysteamine S-phosphate [extracellular]

3174. alkaline phosphatase, EC 3.1.3.-
   H2O + uridine 2'-phosphate -> phosphate + uridine  (cytoplasm)

3175. Uridine 2'-phosphate transport in via proton symport
   H+ [extracellular] + uridine 2'-phosphate [extracellular] -> H+ [cytoplasm] + uridine 2'-phosphate [cytoplasm]

3176. Uridine 2'-phosphate transport in via proton symport (reversible)
   H+ [cytoplasm] + uridine 2'-phosphate [cytoplasm] -> H+ [extracellular] + uridine 2'-phosphate [extracellular]

3177. Uridine 3'-monophosphate phosphohydrolase, EC 3.1.3.6
   H2O + 3'-UMP -> phosphate + uridine  (cytoplasm)

3178. 3'-UMP transport in via proton symport
   H+ [extracellular] + 3'-UMP [extracellular] -> H+ [cytoplasm] + 3'-UMP [cytoplasm]

3179. 3'-UMP transport in via proton symport (reversible)
   H+ [cytoplasm] + 3'-UMP [cytoplasm] -> H+ [extracellular] + 3'-UMP [extracellular]

3180. Gly-Met transport via proton symport
   H+ [extracellular] + Gly-Met [extracellular] -> H+ [cytoplasm] + Gly-Met [cytoplasm]
   Genes: DAL5 [W0TEB3_KLUMD] or PTR2 [W0TJ94_KLUMD]

3181. Gly-Met transport via proton symport
   H+ [cytoplasm] + Gly-Met [cytoplasm] -> H+ [vacuole] + Gly-Met [vacuole]

3182. dipeptidase, EC 3.4.13.18
   H2O + Gly-Met -> L-methionine + L-glycine  (vacuole)

3183. Gly-Met transport via proton symport (reversible)
   H+ [vacuole] + Gly-Met [vacuole] -> H+ [cytoplasm] + Gly-Met [cytoplasm]

3184. Gly-Met transport via proton symport (reversible)
   H+ [cytoplasm] + Gly-Met [cytoplasm] -> H+ [extracellular] + Gly-Met [extracellular]
   Genes: DAL5 [W0TEB3_KLUMD] or PTR2 [W0TJ94_KLUMD]

3185. R07420
   N-phosphocreatine -> phosphate + creatinine  (cytoplasm)

3186. creatinine transport (reversible)
   H+ [cytoplasm] + creatinine [cytoplasm] -> H+ [extracellular] + creatinine [extracellular]

3187. creatinine transport
   H+ [extracellular] + creatinine [extracellular] -> H+ [cytoplasm] + creatinine [cytoplasm]

3188. N-phosphocreatine transport
   H+ [extracellular] + N-phosphocreatine [extracellular] -> H+ [cytoplasm] + N-phosphocreatine [cytoplasm]

3189. N-phosphocreatine transport (reversible)
   H+ [cytoplasm] + N-phosphocreatine [cytoplasm] -> H+ [extracellular] + N-phosphocreatine [extracellular]

3190. acid phosphatase / phosphotransferase
   H2O + O(4)-phospho-L-tyrosine -> L-tyrosine + phosphate  (cytoplasm)

3191. Tripolyphosphate transport in via proton symport
   H+ [extracellular] + triphosphate [extracellular] -> H+ [cytoplasm] + triphosphate [cytoplasm]

3192. Tripolyphosphate transport in via proton symport (reversible)
   H+ [cytoplasm] + triphosphate [cytoplasm] -> H+ [extracellular] + triphosphate [extracellular]

3193. Triphosphate phosphohydrolase (arm)
   H2O + triphosphate -> pmet_r_4403  (cytoplasm)
   Genes: PPX1 [W0TA54_KLUMD] or PPN1 [W0TEQ7_KLUMD]

3194. alkaline phosphatase, EC 3.1.3.-
   H2O + cytidine 2'-phosphate -> cytidine + phosphate  (cytoplasm)

3195. Cytidine- 2'- Monophosphate transport in via proton symport
   H+ [extracellular] + cytidine 2'-phosphate [extracellular] -> H+ [cytoplasm] + cytidine 2'-phosphate [cytoplasm]

3196. Cytidine- 2'- Monophosphate transport in via proton symport (reversible)
   H+ [cytoplasm] + cytidine 2'-phosphate [cytoplasm] -> H+ [extracellular] + cytidine 2'-phosphate [extracellular]

3197. cyclic phosphodiesterase, EC 3.1.4.37
   H2O + 2',3'-cyclic UMP -> H+ + uridine 2'-phosphate  (cytoplasm)

3198. 2',3'-Cyclic UMP transport in via proton symport
   H+ [extracellular] + 2',3'-cyclic UMP [extracellular] -> H+ [cytoplasm] + 2',3'-cyclic UMP [cytoplasm]

3199. 2',3'-Cyclic UMP transport in via proton symport (reversible)
   H+ [cytoplasm] + 2',3'-cyclic UMP [cytoplasm] -> H+ [extracellular] + 2',3'-cyclic UMP [extracellular]

3200. 3-Sulfino-L-alanine 4-carboxy-lyase, EC 3.13.1.-
   H2O + 3-sulfino-L-alanine -> L-alanine + sulphite  (cytoplasm)

3201. 3-Sulfino-L-alanine transport via proton antiport
   H+ [extracellular] + 3-sulfino-L-alanine [extracellular] -> H+ [cytoplasm] + 3-sulfino-L-alanine [cytoplasm]

3202. 3-Sulfino-L-alanine transport via proton antiport (reversible)
   H+ [cytoplasm] + 3-sulfino-L-alanine [cytoplasm] -> H+ [extracellular] + 3-sulfino-L-alanine [extracellular]

3203. adenosine 3'-phosphate phosphohydrolase, EC 3.1.3.6
   H2O + 3'-AMP -> adenosine + phosphate  (cytoplasm)

3204. 3AMP transport via diffusion (extracellular to periplasm)
   3'-AMP [extracellular] -> 3'-AMP [cytoplasm]

3205. 3AMP transport via diffusion (extracellular to periplasm) (reversible)
   3'-AMP [cytoplasm] -> 3'-AMP [extracellular]

3206. alpha-glucosidase, EC 3.2.1.20
   H2O + 6-O-alpha-D-glucopyranosyl-D-fructofuranose -> D-fructose + D-glucose  (cytoplasm)

3207. Palatinose transport in via proton symport
   H+ [extracellular] + 6-O-alpha-D-glucopyranosyl-D-fructofuranose [extracellular] -> H+ [cytoplasm] + 6-O-alpha-D-glucopyranosyl-D-fructofuranose [cytoplasm]

3208. Palatinose transport in via proton symport (reversible)
   H+ [cytoplasm] + 6-O-alpha-D-glucopyranosyl-D-fructofuranose [cytoplasm] -> H+ [extracellular] + 6-O-alpha-D-glucopyranosyl-D-fructofuranose [extracellular]

3209. D-Gluconate:NADP+ 5-oxidoreductase, EC 1.1.1.-, 1.1.1.69
   H+ + NADPH + 5-dehydro-D-gluconate -> NADP(+) + D-gluconate  (cytoplasm)

3210. 5-Dehydro-D-gluconate transport via proton symport
   H+ [extracellular] + 5-dehydro-D-gluconate [extracellular] -> H+ [cytoplasm] + 5-dehydro-D-gluconate [cytoplasm]

3211. 5-Dehydro-D-gluconate transport via proton symport (reversible)
   H+ [cytoplasm] + 5-dehydro-D-gluconate [cytoplasm] -> H+ [extracellular] + 5-dehydro-D-gluconate [extracellular]

3212. dipeptidase, EC 3.4.13.18
   H2O + Ala-Asp -> L-aspartate + L-alanine  (vacuole)

3213. ala-L-asp-L transport via proton symport
   H+ [extracellular] + Ala-Asp [extracellular] -> H+ [cytoplasm] + Ala-Asp [cytoplasm]
   Genes: DAL5 [W0TEB3_KLUMD] or PTR2 [W0TJ94_KLUMD]

3214. ala-L-asp-L transport via proton symport
   H+ [cytoplasm] + Ala-Asp [cytoplasm] -> H+ [vacuole] + Ala-Asp [vacuole]

3215. ala-L-asp-L transport via proton symport (reversible)
   H+ [vacuole] + Ala-Asp [vacuole] -> H+ [cytoplasm] + Ala-Asp [cytoplasm]

3216. ala-L-asp-L transport via proton symport (reversible)
   H+ [cytoplasm] + Ala-Asp [cytoplasm] -> H+ [extracellular] + Ala-Asp [extracellular]
   Genes: DAL5 [W0TEB3_KLUMD] or PTR2 [W0TJ94_KLUMD]

3217. cyclic phosphodiesterase, EC 3.1.4.37
   H2O + 2',3'-cyclic CMP -> H+ + cytidine 2'-phosphate  (cytoplasm)

3218. 2',3'-Cyclic CMP transport in via proton symport
   H+ [extracellular] + 2',3'-cyclic CMP [extracellular] -> H+ [cytoplasm] + 2',3'-cyclic CMP [cytoplasm]

3219. 2',3'-Cyclic CMP transport in via proton symport (reversible)
   H+ [cytoplasm] + 2',3'-cyclic CMP [cytoplasm] -> H+ [extracellular] + 2',3'-cyclic CMP [extracellular]

3220. ATP:D-tagatose 6-phosphotransferase, EC 2.7.1.101
   ATP + D-tagatose -> ADP + H+ + D-tagatofuranose 6-phosphate  (cytoplasm)

3221. D-tagatose uptake via diffusion
   D-tagatose [extracellular] -> D-tagatose [cytoplasm]
   Genes: HXT15 [YDL245C] or HXT7 [YDR342C] or HXT6 [YDR343C] or HXT3 [YDR345C] or HXT13 [YEL069C] or HXT10 [YFL011W] or HXT4 [YHR092C] or HXT1 [YHR094C] or HXT5 [W0TFY3_KLUMD] or HXT8 [YJL214W] or HXT9 [YJL219W] or HXT16 [YJR158W] or HXT2 [YMR011W] or HXT17 [YNR072W] or HXT11 [YOL156W]

3222. D-tagatose uptake via diffusion (reversible)
   D-tagatose [cytoplasm] -> D-tagatose [extracellular]
   Genes: HXT15 [YDL245C] or HXT7 [YDR342C] or HXT6 [YDR343C] or HXT3 [YDR345C] or HXT13 [YEL069C] or HXT10 [YFL011W] or HXT4 [YHR092C] or HXT1 [YHR094C] or HXT5 [W0TFY3_KLUMD] or HXT8 [YJL214W] or HXT9 [YJL219W] or HXT16 [YJR158W] or HXT2 [YMR011W] or HXT17 [YNR072W] or HXT11 [YOL156W]

3223. Acetoacetate:CoA ligase (AMP-forming), EC 6.2.1.16
   ATP + coenzyme A + acetoacetate -> acetoacetyl-CoA + AMP + diphosphate  (cytoplasm)

3224. Ala-Gln transport via proton symport
   H+ [extracellular] + Ala-Gln [extracellular] -> H+ [cytoplasm] + Ala-Gln [cytoplasm]
   Genes: DAL5 [W0TEB3_KLUMD] or PTR2 [W0TJ94_KLUMD]

3225. Ala-Gln transport via proton symport
   H+ [cytoplasm] + Ala-Gln [cytoplasm] -> H+ [vacuole] + Ala-Gln [vacuole]

3226. cytosol nonspecific dipeptidase, EC 3.4.13.18
   H2O + Ala-Gln -> L-glutamine + L-alanine  (vacuole)

3227. Ala-Gln transport via proton symport (reversible)
   H+ [vacuole] + Ala-Gln [vacuole] -> H+ [cytoplasm] + Ala-Gln [cytoplasm]

3228. Ala-Gln transport via proton symport (reversible)
   H+ [cytoplasm] + Ala-Gln [cytoplasm] -> H+ [extracellular] + Ala-Gln [extracellular]
   Genes: DAL5 [W0TEB3_KLUMD] or PTR2 [W0TJ94_KLUMD]

3229. L-alanyl-L-glutamate transport in via proton symport
   H+ [cytoplasm] + Ala-Glu [cytoplasm] -> H+ [vacuole] + Ala-Glu [vacuole]

3230. L-alanyl-gamma-L-glutamate peptidase, EC 3.4.13.18
   H2O + Ala-Glu -> L-glutamate + L-alanine  (vacuole)

3231. L-alanyl-L-glutamate transport in via proton symport (reversible)
   H+ [vacuole] + Ala-Glu [vacuole] -> H+ [cytoplasm] + Ala-Glu [cytoplasm]

3232. L-alanyl-L-glutamate transport in via proton symport (reversible)
   H+ [cytoplasm] + Ala-Glu [cytoplasm] -> H+ [extracellular] + Ala-Glu [extracellular]
   Genes: DAL5 [W0TEB3_KLUMD] or PTR2 [W0TJ94_KLUMD]

3233. L-alanyl-L-glutamate transport in via proton symport
   H+ [extracellular] + Ala-Glu [extracellular] -> H+ [cytoplasm] + Ala-Glu [cytoplasm]
   Genes: DAL5 [W0TEB3_KLUMD] or PTR2 [W0TJ94_KLUMD]

3234. Ala-Thr transport via proton symport
   H+ [cytoplasm] + Ala-Thr [cytoplasm] -> H+ [vacuole] + Ala-Thr [vacuole]

3235. Cytosol non-specific dipeptidase, EC 3.4.13.18
   H2O + Ala-Thr -> L-alanine + L-threonine  (vacuole)

3236. Ala-Thr transport via proton symport (reversible)
   H+ [vacuole] + Ala-Thr [vacuole] -> H+ [cytoplasm] + Ala-Thr [cytoplasm]

3237. Ala-Thr transport via proton symport (extracellular to cytosol) (reversible)
   H+ [cytoplasm] + Ala-Thr [cytoplasm] -> H+ [extracellular] + Ala-Thr [extracellular]
   Genes: DAL5 [W0TEB3_KLUMD] or PTR2 [W0TJ94_KLUMD]

3238. Ala-Thr transport via proton symport (extracellular to cytosol)
   H+ [extracellular] + Ala-Thr [extracellular] -> H+ [cytoplasm] + Ala-Thr [cytoplasm]
   Genes: DAL5 [W0TEB3_KLUMD] or PTR2 [W0TJ94_KLUMD]

3239. Gly-Asn transport via proton symport (extracellular to cytosol)
   H+ [extracellular] + Gly-Asn [extracellular] -> H+ [cytoplasm] + Gly-Asn [cytoplasm]
   Genes: DAL5 [W0TEB3_KLUMD] or PTR2 [W0TJ94_KLUMD]

3240. Gly-Asn transport via proton symport
   H+ [cytoplasm] + Gly-Asn [cytoplasm] -> H+ [vacuole] + Gly-Asn [vacuole]

3241. Cytosol non-specific dipeptidase, EC 3.4.13.18
   H2O + Gly-Asn -> L-asparagine + L-glycine  (vacuole)

3242. Gly-Asn transport via proton symport (reversible)
   H+ [vacuole] + Gly-Asn [vacuole] -> H+ [cytoplasm] + Gly-Asn [cytoplasm]

3243. Gly-Asn transport via proton symport (extracellular to cytosol) (reversible)
   H+ [cytoplasm] + Gly-Asn [cytoplasm] -> H+ [extracellular] + Gly-Asn [extracellular]
   Genes: DAL5 [W0TEB3_KLUMD] or PTR2 [W0TJ94_KLUMD]

3244. glycerol 1-phosphate transport
   glycerol 1-phosphate [extracellular] -> glycerol 1-phosphate [cytoplasm]

3245. glycerol-1-phosphate phosphohydrolase
   H2O + glycerol 1-phosphate -> glycerol + phosphate  (cytoplasm)
   Genes: GPP1 [W0TGT5_KLUMD] or GPP2 [YER062C]

3246. glycerol 1-phosphate transport (reversible)
   glycerol 1-phosphate [cytoplasm] -> glycerol 1-phosphate [extracellular]

3247. L-cysteate bisulfite-lyase (deaminating), EC 4.4.1.25
   H2O + L-cysteate -> ammonium + pyruvate + sulphite  (cytoplasm)

3248. cyclic phosphodiesterase, EC 3.1.4.37
   H2O + 2',3'-cyclic GMP -> H+ + guanosine 2'-monophosphate  (cytoplasm)

3249. deoxynucleotide 3'-phosphatase, EC 3.1.3.34
   H2O + thymidine 3'-monophosphate -> phosphate + thymidine  (cytoplasm)

3250. Cytosol non-specific dipeptidase, EC 3.4.13.18
   H2O + Ala-His -> L-histidine + L-alanine  (vacuole)

3251. Cytosol non-specific dipeptidase, EC 3.4.13.18
   H2O + Gly-Gln -> L-glutamine + L-glycine  (vacuole)

3252. L-Cysteate transport via proton symport
   H+ [extracellular] + L-cysteate [extracellular] -> H+ [cytoplasm] + L-cysteate [cytoplasm]

3253. L-Cysteate transport via proton symport (reversible)
   H+ [cytoplasm] + L-cysteate [cytoplasm] -> H+ [extracellular] + L-cysteate [extracellular]

3254. 2-Hydroxyethanesulfonate transport via proton symport
   H+ [extracellular] + 2-hydroxyethane-1-sulfonate [extracellular] -> H+ [cytoplasm] + 2-hydroxyethane-1-sulfonate [cytoplasm]

3255. 2-Hydroxyethanesulfonate transport via proton symport (reversible)
   H+ [cytoplasm] + 2-hydroxyethane-1-sulfonate [cytoplasm] -> H+ [extracellular] + 2-hydroxyethane-1-sulfonate [extracellular]

3256. Gly-Gln transport via proton symport
   H+ [extracellular] + Gly-Gln [extracellular] -> H+ [cytoplasm] + Gly-Gln [cytoplasm]
   Genes: DAL5 [W0TEB3_KLUMD] or PTR2 [W0TJ94_KLUMD]

3257. Gly-Gln transport via proton symport
   H+ [cytoplasm] + Gly-Gln [cytoplasm] -> H+ [vacuole] + Gly-Gln [vacuole]

3258. Gly-Gln transport via proton symport (reversible)
   H+ [vacuole] + Gly-Gln [vacuole] -> H+ [cytoplasm] + Gly-Gln [cytoplasm]

3259. Gly-Gln transport via proton symport (reversible)
   H+ [cytoplasm] + Gly-Gln [cytoplasm] -> H+ [extracellular] + Gly-Gln [extracellular]
   Genes: DAL5 [W0TEB3_KLUMD] or PTR2 [W0TJ94_KLUMD]

3260. Phosphotyrosine transport via proton symport
   H+ [extracellular] + O(4)-phospho-L-tyrosine [extracellular] -> H+ [cytoplasm] + O(4)-phospho-L-tyrosine [cytoplasm]

3261. Phosphotyrosine transport via proton symport (reversible)
   H+ [cytoplasm] + O(4)-phospho-L-tyrosine [cytoplasm] -> H+ [extracellular] + O(4)-phospho-L-tyrosine [extracellular]

3262. Ala-His transport via proton symport
   H+ [extracellular] + Ala-His [extracellular] -> H+ [cytoplasm] + Ala-His [cytoplasm]
   Genes: DAL5 [W0TEB3_KLUMD] or PTR2 [W0TJ94_KLUMD]

3263. Ala-His transport via proton symport
   H+ [cytoplasm] + Ala-His [cytoplasm] -> H+ [vacuole] + Ala-His [vacuole]

3264. Ala-His transport via proton symport (reversible)
   H+ [vacuole] + Ala-His [vacuole] -> H+ [cytoplasm] + Ala-His [cytoplasm]

3265. Ala-His transport via proton symport (reversible)
   H+ [cytoplasm] + Ala-His [cytoplasm] -> H+ [extracellular] + Ala-His [extracellular]
   Genes: DAL5 [W0TEB3_KLUMD] or PTR2 [W0TJ94_KLUMD]

3266. thymidine 3-monophosphate transport
   thymidine 3'-monophosphate [extracellular] -> thymidine 3'-monophosphate [cytoplasm]

3267. thymidine 3-monophosphate transport (reversible)
   thymidine 3'-monophosphate [cytoplasm] -> thymidine 3'-monophosphate [extracellular]

3268. thymidine 5-monophosphate transport
   thymidine 5'-monophosphate [extracellular] -> thymidine 5'-monophosphate [cytoplasm]

3269. nucleotide-specific phosphatase (thymidine 5'-monophosphate)
   H2O + thymidine 5'-monophosphate -> phosphate + thymidine  (cytoplasm)

3270. thymidine 5-monophosphate transport (reversible)
   thymidine 5'-monophosphate [cytoplasm] -> thymidine 5'-monophosphate [extracellular]

3271. Gly-Glu transport via proton symport (extracellular to cytosol)
   H+ [extracellular] + Gly-Glu [extracellular] -> H+ [cytoplasm] + Gly-Glu [cytoplasm]
   Genes: DAL5 [W0TEB3_KLUMD] or PTR2 [W0TJ94_KLUMD]

3272. Gly-Glu transport via proton symport (cytosol to vacuole)
   H+ [cytoplasm] + Gly-Glu [cytoplasm] -> H+ [vacuole] + Gly-Glu [vacuole]

3273. cytosol nonspecific dipeptidase, EC 3.4.13.18
   H2O + Gly-Glu -> L-glutamate + L-glycine  (vacuole)

3274. Gly-Glu transport via proton symport (cytosol to vacuole) (reversible)
   H+ [vacuole] + Gly-Glu [vacuole] -> H+ [cytoplasm] + Gly-Glu [cytoplasm]

3275. Gly-Glu transport via proton symport (extracellular to cytosol) (reversible)
   H+ [cytoplasm] + Gly-Glu [cytoplasm] -> H+ [extracellular] + Gly-Glu [extracellular]
   Genes: DAL5 [W0TEB3_KLUMD] or PTR2 [W0TJ94_KLUMD]

3276. 23cGMP transport via diffusion (extracellular to periplasm)
   2',3'-cyclic GMP [extracellular] -> 2',3'-cyclic GMP [cytoplasm]

3277. 23cGMP transport via diffusion (extracellular to periplasm) (reversible)
   2',3'-cyclic GMP [cytoplasm] -> 2',3'-cyclic GMP [extracellular]

3278. D-Glycerate 2-phosphate transport in/out via proton symport
   H+ [extracellular] + 2-phospho-D-glyceric acid [extracellular] -> 2-phospho-D-glyceric acid [cytoplasm] + H+ [cytoplasm]

3279. D-Glycerate 2-phosphate transport in/out via proton symport (reversible)
   2-phospho-D-glyceric acid [cytoplasm] + H+ [cytoplasm] -> H+ [extracellular] + 2-phospho-D-glyceric acid [extracellular]

3280. 3-Phospho-D-glycerate transport in/out via proton symport
   H+ [extracellular] + 3-phosphonato-D-glycerate(3-) [extracellular] -> 3-phosphonato-D-glycerate(3-) [cytoplasm] + H+ [cytoplasm]

3281. 3-Phospho-D-glycerate transport in/out via proton symport (reversible)
   3-phosphonato-D-glycerate(3-) [cytoplasm] + H+ [cytoplasm] -> H+ [extracellular] + 3-phosphonato-D-glycerate(3-) [extracellular]

3282. D-glucose 1-phosphate transport via diffusion
   D-glucose 1-phosphate [extracellular] -> D-glucose 1-phosphate [cytoplasm]

3283. D-glucose 1-phosphate transport via diffusion (reversible)
   D-glucose 1-phosphate [cytoplasm] -> D-glucose 1-phosphate [extracellular]

3284. carbamoyl phosphate nuclear transport via diffusion
   carbamoyl phosphate [extracellular] -> carbamoyl phosphate [cytoplasm]

3285. carbamoyl phosphate nuclear transport via diffusion (reversible)
   carbamoyl phosphate [cytoplasm] -> carbamoyl phosphate [extracellular]

3286. O-Phospho-L-serine transport in via proton symport
   H+ [extracellular] + 3-phospho-serine [extracellular] -> 3-phospho-serine [cytoplasm] + H+ [cytoplasm]

3287. O-Phospho-L-serine transport in via proton symport (reversible)
   3-phospho-serine [cytoplasm] + H+ [cytoplasm] -> H+ [extracellular] + 3-phospho-serine [extracellular]

3288. Mannose 6-phosphate transport via diffusion (extracellular to periplasm)
   D-mannose 6-phosphate [extracellular] -> D-mannose 6-phosphate [cytoplasm]

3289. D-mannose 6-phosphate transport
   D-mannose 6-phosphate [cytoplasm] -> D-mannose 6-phosphate [vacuole]

3290. D-mannose 6-phosphate transport (reversible)
   D-mannose 6-phosphate [vacuole] -> D-mannose 6-phosphate [cytoplasm]

3291. Mannose 6-phosphate transport via diffusion (extracellular to periplasm) (reversible)
   D-mannose 6-phosphate [cytoplasm] -> D-mannose 6-phosphate [extracellular]

3292. MAN1P transport in/out via proton symport
   H+ [extracellular] + D-mannose 1-phosphate [extracellular] -> D-mannose 1-phosphate [cytoplasm] + H+ [cytoplasm]

3293. MAN1P transport in/out via proton symport (reversible)
   D-mannose 1-phosphate [cytoplasm] + H+ [cytoplasm] -> H+ [extracellular] + D-mannose 1-phosphate [extracellular]

3294. Choline phosphate intracellular transport
   choline phosphate [extracellular] -> choline phosphate [cytoplasm]

3295. Choline phosphate intracellular transport (reversible)
   choline phosphate [cytoplasm] -> choline phosphate [extracellular]

3296. 23cAMP transport via diffusion (extracellular to periplasm)
   2',3'-cyclic AMP [extracellular] -> 2',3'-cyclic AMP [cytoplasm]

3297. 23cAMP transport via diffusion (extracellular to periplasm) (reversible)
   2',3'-cyclic AMP [cytoplasm] -> 2',3'-cyclic AMP [extracellular]

3298. D-glucosamine transport via diffusion (extracellular to periplasm)
   D-Glucosamine [extracellular] -> D-Glucosamine [cytoplasm]

3299. D-glucosamine transport via diffusion (extracellular to periplasm) (reversible)
   D-Glucosamine [cytoplasm] -> D-Glucosamine [extracellular]

3300. 2-deoxy-D-ribose transport
   2-deoxy-D-ribose [extracellular] -> 2-deoxy-D-ribose [cytoplasm]
   Genes: HXT7 [YDR342C] or HXT4 [YHR092C]

3301. 2-deoxy-D-ribose transport (reversible)
   2-deoxy-D-ribose [cytoplasm] -> 2-deoxy-D-ribose [extracellular]
   Genes: HXT7 [YDR342C] or HXT4 [YHR092C]

3302. L-Citrulline transport in via proton symport
   H+ [extracellular] + L-citrulline [extracellular] -> H+ [cytoplasm] + L-citrulline [cytoplasm]
   Genes: GAP1 [YKR039W]

3303. L-Citrulline transport in via proton symport (reversible)
   H+ [cytoplasm] + L-citrulline [cytoplasm] -> H+ [extracellular] + L-citrulline [extracellular]
   Genes: GAP1 [YKR039W]

3304. Dihydroxyacetone transport via facilitated diffusion
   glycerone [extracellular] -> glycerone [cytoplasm]

3305. Dihydroxyacetone transport via facilitated diffusion (reversible)
   glycerone [cytoplasm] -> glycerone [extracellular]

3306. N-acetyl-L-glutamate transport
   N-acetyl-L-glutamate [extracellular] -> N-acetyl-L-glutamate [cytoplasm]

3307. N-acetyl-L-glutamate transport
   N-acetyl-L-glutamate [cytoplasm] -> N-acetyl-L-glutamate [mitochondrion]

3308. N-acetyl-L-glutamate transport (reversible)
   N-acetyl-L-glutamate [mitochondrion] -> N-acetyl-L-glutamate [cytoplasm]

3309. N-acetyl-L-glutamate transport (reversible)
   N-acetyl-L-glutamate [cytoplasm] -> N-acetyl-L-glutamate [extracellular]

3310. Lipoamide transport via proton symport
   H+ [extracellular] + lipoamide [extracellular] -> H+ [cytoplasm] + lipoamide [cytoplasm]

3311. Lipoamide transport via proton symport (reversible)
   H+ [cytoplasm] + lipoamide [cytoplasm] -> H+ [extracellular] + lipoamide [extracellular]

3312. 4-Hydroxyphenylpyruvate:oxygen oxidoreductase (hydroxylating,decarboxylating), EC 1.13.11.27
   3-(4-hydroxyphenyl)pyruvate + oxygen -> carbon dioxide + homogentisate  (cytoplasm)

3313. Homogentisate:oxygen 1,2-oxidoreductase (decyclizing), EC 1.13.11.5
   oxygen + homogentisate -> H+ + 4-maleylacetoacetate  (cytoplasm)

3314. 4-Maleylacetoacetate cis-trans-isomerase, EC 5.2.1.2
   4-maleylacetoacetate -> 4-fumarylacetoacetate  (cytoplasm)

3315. 4-fumarylacetoacetate fumarylhydrolase, EC 3.7.1.2
   H2O + 4-fumarylacetoacetate -> fumarate + H+ + acetoacetate  (cytoplasm)

3316. Acetoacetate transport via diffusion (reversible)
   acetoacetate [cytoplasm] -> acetoacetate [extracellular]
   Genes: AQR1 [W0TI42_KLUMD]

3317. Acetoacetate transport via diffusion
   acetoacetate [extracellular] -> acetoacetate [cytoplasm]
   Genes: AQR1 [W0TI42_KLUMD]

3318. palmitoyl-CoA hydrolase, EC 3.1.2.-, 3.1.2.2
   H2O + trans-2,cis-9-octadecadienoyl-CoA -> coenzyme A + H+ + (9Z,12Z)-octadecadienoate  (cytoplasm)

3319. long-chain-fatty-acid---CoA ligase, EC 6.2.1.3
   ATP + coenzyme A + (9Z,12Z)-octadecadienoate -> AMP + diphosphate + trans-2,cis-9-octadecadienoyl-CoA  (cytoplasm)

3320. Ca(2+) transport
   H+ [extracellular] + Ca(2+) [extracellular] -> H+ [cytoplasm] + Ca(2+) [cytoplasm]
   Genes: SMF1 [W0TA27_KLUMD]

3321. Ca(2+) transport (reversible)
   H+ [cytoplasm] + Ca(2+) [cytoplasm] -> H+ [extracellular] + Ca(2+) [extracellular]
   Genes: SMF1 [W0TA27_KLUMD]

3322. Cu2(+) transport
   H+ [extracellular] + Cu2(+) [extracellular] -> H+ [cytoplasm] + Cu2(+) [cytoplasm]
   Genes: SMF1 [W0TA27_KLUMD]

3323. Cu2(+) transport (reversible)
   H+ [cytoplasm] + Cu2(+) [cytoplasm] -> H+ [extracellular] + Cu2(+) [extracellular]
   Genes: SMF1 [W0TA27_KLUMD]

3324. 3-(4-hydroxyphenyl)pyruvate transport
   3-(4-hydroxyphenyl)pyruvate [cytoplasm] + H+ [cytoplasm] -> 3-(4-hydroxyphenyl)pyruvate [peroxisome] + H+ [peroxisome]

3325. 3-(4-hydroxyphenyl)pyruvate transport (reversible)
   3-(4-hydroxyphenyl)pyruvate [peroxisome] + H+ [peroxisome] -> 3-(4-hydroxyphenyl)pyruvate [cytoplasm] + H+ [cytoplasm]

3326. propan-2-ol:D+ oxidoreductase, EC 1.1.1.-
   NAD + propan-2-ol -> H+ + NADH + acetone  (cytoplasm)
   Genes: W0TC93_KLUMD

3327. acetone,DPH:oxygen oxidoreductase (methyl acetate-forming), EC 1.14.13.226
   H+ + NADPH + oxygen + acetone -> H2O + NADP(+) + methyl acetate  (cytoplasm)

3328. propan-2-ol:D+ oxidoreductase (reversible), EC 1.1.1.-
   H+ + NADH + acetone -> NAD + propan-2-ol  (cytoplasm)
   Genes: W0TC93_KLUMD

3329. DH:phylloquinone oxidoreductase, EC 1.6.5.2
   H+ + NADH + phylloquinone -> NAD + phylloquinol  (cytoplasm)
   Genes: W0T4C9_KLUMD

3330. DH:phylloquinone oxidoreductase (reversible), EC 1.6.5.2
   NAD + phylloquinol -> H+ + NADH + phylloquinone  (cytoplasm)
   Genes: W0T4C9_KLUMD

3331. 3-methylbutanoyl-CoA:electron-transfer flavoprotein 2,3-oxidoreductase, EC 1.3.8.4, 1.3.8.7, 1.3.99.10
   FADH2 + 3-methylbut-2-enoyl-CoA -> FAD + H+ + 3-methylbutanoyl-CoA  (cytoplasm)
   Genes: W0TDA3_KLUMD

3332. 3-methylbutanoyl-CoA:electron-transfer flavoprotein 2,3-oxidoreductase (reversible), EC 1.3.8.4, 1.3.8.7, 1.3.99.10
   FAD + H+ + 3-methylbutanoyl-CoA -> FADH2 + 3-methylbut-2-enoyl-CoA  (cytoplasm)
   Genes: W0TDA3_KLUMD